Organism: Homo sapiens
Modification: phosphorylation
Evidence: text mining, prediction, high-throughput screens or automatic expansion of pathway diagrams; not curated as such by hand; the effect may be indirect

Proteins and sites reported downstream:
ILK: Ser246 [Sparser; PMID 25738875]

Upstream protein: PARVA
Protein name: Alpha-parvin